TCA cycle in Prochlorococcus marinus MIT 9313

Genome GCF_000011485.1 (Cyanobacteriota); 7 of 16 orthologous groups present.

- GltA, Citrate synthase (COG0372; EC 2.3.3.16): AKG35_RS10760 (WP_041384716.1, 396 aa)
- AcnB, Aconitase B (COG1049; EC 4.2.1.3): AKG35_RS11990 (WP_011131613.1, 874 aa)
- Icd, Isocitrate dehydrogenase (COG0538; EC 1.1.1.42): AKG35_RS10310 (WP_011131300.1, 474 aa)
- LeuB, Isocitrate dehydrogenase (COG0473; EC 1.1.1.42): AKG35_RS02795 (WP_011129910.1, 357 aa)
- SdhA, Succinate dehydrogenase, flavoprotein subunit (COG1053; EC 1.3.5.1): AKG35_RS00660 (WP_011129511.1, 638 aa)
- SdhB/FrdB, Succinate dehydrogenase, Fe-S protein subunit (COG0479; EC 1.3.5.1): AKG35_RS00665 (WP_011129512.1, 245 aa)
- FumC, Fumarase hydratase, class II (COG0114; EC 4.2.1.2): AKG35_RS07915 (WP_041384566.1, 465 aa)
Not found in this genome: AcnA (COG1048), IcdM (COG2838), SucA (COG0567), SucD (COG0074), SucC (COG0045), TtdA (COG1951), FumA (COG1838), Mdh (COG0039), AllD (COG2055)
